Dimethylallyl diphosphate biosynthesis in Endozoicomonas elysicola

Class: Isoprenoid biosynthesis. Proteins placed by automatic annotation (unreviewed entries).

Sub-pathway: dimethylallyl diphosphate from (2E)-4-hydroxy-3-methylbutenyl diphosphate
Step 1 of 1: 4-hydroxy-3-methylbut-2-enyl diphosphate reductase (EC 1.17.7.4). Genes: ispH (GV64_20935, A0A081KFD0)
  isopentenyl diphosphate + 2 oxidized [2Fe-2S]-[ferredoxin] + H2O = (2E)-4-hydroxy-3-methylbut-2-enyl diphosphate + 2 reduced [2Fe-2S]-[ferredoxin] + 2 H(+) [RHEA:24488]
  dimethylallyl diphosphate + 2 oxidized [2Fe-2S]-[ferredoxin] + H2O = (2E)-4-hydroxy-3-methylbut-2-enyl diphosphate + 2 reduced [2Fe-2S]-[ferredoxin] + 2 H(+) [RHEA:24825]
